Ascorbate and aldarate metabolism - Enterobacter kobei ENHKU01
KEGG pathway eno00053
Organism: Enterobacter kobei ENHKU01 (Prokaryotes > Bacteria > Enterobacteria > Enterobacter)
Genes are placed on KEGG's reference pathway by orthology. The organism may not use every step.
Class: Metabolism > Carbohydrate metabolism

## Ascorbate degradation, ascorbate => D-xylulose-5P (module M00550, complete in this genome)
1) Ascorbate => L-Ascorbate 6-phosphate. Protein N(pi)-phospho-L-histidine + Ascorbate <=> Protein histidine + L-Ascorbate 6-phosphate (R07671, EC 2.7.1.194). Catalysed by ascorbate PTS system EIIA or EIIAB component: ECENHK_02165, ECENHK_15550; ascorbate PTS system EIIB component: ECENHK_02160, ECENHK_15545; ascorbate PTS system EIIC component: ulaA (ECENHK_02155), ulaA (ECENHK_15540).
2) L-Ascorbate 6-phosphate => 3-Dehydro-L-gulonate 6-phosphate. L-Ascorbate 6-phosphate + H2O <=> 3-Dehydro-L-gulonate 6-phosphate (R07677, EC 3.1.1.-). Catalysed by L-ascorbate 6-phosphate lactonase: ECENHK_02150.
3) 3-Dehydro-L-gulonate 6-phosphate => L-Xylulose 5-phosphate. 3-Dehydro-L-gulonate 6-phosphate + H+ <=> L-Xylulose 5-phosphate + CO2 (R07125, EC 4.1.1.85). Catalysed by 3-dehydro-L-gulonate-6-phosphate decarboxylase: ulaD (ECENHK_02170).
4) L-Xylulose 5-phosphate => L-Ribulose 5-phosphate. L-Ribulose 5-phosphate <=> L-Xylulose 5-phosphate (R03244, EC 5.1.3.22). Catalysed by L-ribulose-5-phosphate 3-epimerase: ECENHK_02175.
5) L-Ribulose 5-phosphate <=> D-Xylulose 5-phosphate (R05850, EC 5.1.3.4). Catalysed by L-ribulose-5-phosphate 4-epimerase: sgaE (ECENHK_02180), araD (ECENHK_03665).

## UDP-GlcA/GalA biosynthesis, UDP-Glc => UDP-GlcA => UDP-GalA (module M00999, complete in this genome)
1) UDP-glucose => UDP-glucuronate. UDP-glucose + H2O + 2 NAD+ <=> UDP-glucuronate + 2 NADH + 2 H+ (R00286, EC 1.1.1.22). Catalysed by UDPglucose 6-dehydrogenase: ECENHK_14550.
2) UDP-glucuronate <=> UDP-D-galacturonate (R01385, EC 5.1.3.6). Catalysed by UDP-glucuronate 4-epimerase: ECENHK_14545.

## Further reactions
D-Glucuronolactone <=> D-Glucarate. D-Glucuronolactone + NAD+ + 2 H2O <=> D-Glucarate + NADH + H+ (R02957, EC 1.2.1.3). Catalysed by aldehyde dehydrogenase (NAD+): ECENHK_03000.
D-Glucarate <=> 5-Dehydro-4-deoxy-D-glucarate. D-Glucarate <=> 5-Dehydro-4-deoxy-D-glucarate + H2O (R02752, EC 4.2.1.40). Catalysed by glucarate dehydratase: ECENHK_17835.
2,5-Dioxopentanoate <=> 2-Oxoglutarate. 2,5-Dioxopentanoate + NADP+ + H2O <=> 2-Oxoglutarate + NADPH + H+ (R00264, EC 1.2.1.3). Catalysed by aldehyde dehydrogenase (NAD+): ECENHK_03000.
5-Dehydro-4-deoxy-D-glucarate <=> 2-Hydroxy-3-oxopropanoate + Pyruvate. 5-Dehydro-4-deoxy-D-glucarate <=> Pyruvate + 2-Hydroxy-3-oxopropanoate (R02754, EC 4.1.2.20). Catalysed by 2-dehydro-3-deoxyglucarate aldolase: ECENHK_19410.
2-Hydroxy-3-oxopropanoate + Pyruvate <=> 2-Dehydro-3-deoxy-D-glucarate (R03277, EC 4.1.2.20). Catalysed by 2-dehydro-3-deoxyglucarate aldolase: ECENHK_19410.
D-Glucarate <=> 2-Dehydro-3-deoxy-D-glucarate. D-Glucarate <=> 2-Dehydro-3-deoxy-D-glucarate + H2O (R08056, EC 4.2.1.40). Catalysed by glucarate dehydratase: ECENHK_17835.
D-Galactarate <=> 5-Dehydro-4-deoxy-D-glucarate. D-Galactarate <=> 5-Dehydro-4-deoxy-D-glucarate + H2O (R05608, EC 4.2.1.42). Catalysed by galactarate dehydratase: garD (ECENHK_19415).
3-Dehydro-L-gulonate => 3-Dehydro-L-gulonate 6-phosphate. 3-Dehydro-L-gulonate + ATP <=> 3-Dehydro-L-gulonate 6-phosphate + ADP (R07127, EC 2.7.1.53). Catalysed by L-xylulokinase: ECENHK_02735.

## Compounds on the reference map, across all species
Pyruvate; 2-Oxoglutarate; UDP-glucose; Ascorbate; GDP-mannose; myo-Inositol; UDP-glucuronate; D-Glucuronate; D-Arabinose; D-Xylulose 5-phosphate; L-Arabinose; D-Galacturonate; 2,5-Dioxopentanoate; L-Arabinonate; D-Tagaturonate; UDP-D-galacturonate; 3-Dehydro-L-gulonate; D-Arabinono-1,4-lactone; 5-Dehydro-4-deoxy-D-glucarate; 2-Dehydro-3-deoxy-L-arabinonate; L-Gulonate; D-Glucarate; D-Arabinonate; D-Galactarate; L-Gulono-1,4-lactone; Monodehydroascorbate; L-Ribulose 5-phosphate; L-Arabinono-1,4-lactone; L-Galactono-1,4-lactone; 2-Hydroxy-3-oxopropanoate; Threonate; L-Galactose; GDP-L-galactose; D-Glucuronolactone; beta-D-Glucuronoside; 3-Dehydro-L-threonate; L-xylo-Hexulonolactone; L-Xylulose 5-phosphate; 2-Dehydro-3-deoxy-D-xylonate; 2-Dehydro-3-deoxy-D-glucarate; 1-Phospho-alpha-D-galacturonate; (4R,5S)-4,5,6-Trihydroxy-2,3-dioxohexanoate; D-Glucuronate 1-phosphate; L-Xylonate; L-Lyxonate; Dehydroascorbate; Dehydro-D-arabinono-1,4-lactone; 3-Dehydro-L-gulonate 6-phosphate; L-Gulose; L-Gulose 1-phosphate; GDP-L-gulose; beta-L-Galactose 1-phosphate; L-Galactonate; L-Ascorbate 6-phosphate; D-Galactaro-1,5-lactone; D-Galactaro-1,4-lactone; L-Galactono-1,5-lactone

## Modules complete in this genome
Ascorbate degradation, ascorbate => D-xylulose-5P (M00550)
UDP-GlcA/GalA biosynthesis, UDP-Glc => UDP-GlcA => UDP-GalA (M00999)

## Related pathways
Citrate cycle (TCA cycle); Pentose and glucuronate interconversions; Fructose and mannose metabolism; Amino sugar and nucleotide sugar metabolism; Glyoxylate and dicarboxylate metabolism
